Organism: Aquilegia oxysepala
Source: MapMan bin assignment (PLAZA 5.0)

Genes assigned to this bin (1):
- Aqoxy1G04298

MapMan bin: External stimuli response > symbiont > symbiosis signalling pathway > CCaMK-IPD3 kinase complex > component CCaMK
Identifier: 26.10.1.5.1
Parent bin: External stimuli response > symbiont > symbiosis signalling pathway > CCaMK-IPD3 kinase complex
